Phosphatidylcholine biosynthesis in Pelecanus crispus

Class: Phospholipid metabolism. Proteins placed by automatic annotation (unreviewed entries).

Sub-pathway: phosphatidylcholine from phosphocholine
Step 1 of 2: choline-phosphate cytidylyltransferase (EC 2.7.7.15). Genes: N334_05222 (A0A091SI17), N334_05398 (A0A091SMD9)
  phosphocholine + CTP + H(+) = CDP-choline + diphosphate [RHEA:18997]

Not placed at a step:
Other members. Genes: N334_08218 (A0A091T3G7)
